A KEGG organism pathway
Organism: Microcella humidisoli (Prokaryotes > Bacteria > Actinomycetota > Microcella)
The steps and any description are KEGG's general ones. This genome's genes are matched to them by orthology.

[Reaction sequence 1]
1) Pyruvate + Thiamin diphosphate => 2-(alpha-Hydroxyethyl)thiamine diphosphate. Pyruvate + Thiamin diphosphate <=> 2-(alpha-Hydroxyethyl)thiamine diphosphate + CO2 (R00014, EC 1.2.4.1). Catalysed by pyruvate dehydrogenase E1 component subunit beta: NNL39_06190; pyruvate dehydrogenase E1 component: aceE (NNL39_12515).
2) 2-(alpha-Hydroxyethyl)thiamine diphosphate + Enzyme N6-(lipoyl)lysine <=> [Dihydrolipoyllysine-residue acetyltransferase] S-acetyldihydrolipoyllysine + Thiamin diphosphate (R03270, EC 1.2.4.1). Catalysed by pyruvate dehydrogenase E1 component subunit beta: NNL39_06190; pyruvate dehydrogenase E1 component: aceE.
3) [Dihydrolipoyllysine-residue acetyltransferase] S-acetyldihydrolipoyllysine <=> Acetyl-CoA + Enzyme N6-(dihydrolipoyl)lysine. Acetyl-CoA + Enzyme N6-(dihydrolipoyl)lysine <=> CoA + [Dihydrolipoyllysine-residue acetyltransferase] S-acetyldihydrolipoyllysine (R02569, EC 2.3.1.12). Catalysed by pyruvate dehydrogenase E2 component (dihydrolipoyllysine-residue acetyltransferase): NNL39_03040, NNL39_06195, sucB (NNL39_12350).
Alternative to steps 1-3: Pyruvate => Acetyl-CoA. Pyruvate + CoA + NAD+ <=> Acetyl-CoA + CO2 + NADH + H+ (R00209, EC 1.2.1.104). Catalysed by pyruvate dehydrogenase E1 component subunit beta: NNL39_06190; pyruvate dehydrogenase E1 component: aceE; dihydrolipoyl dehydrogenase: lpdA (NNL39_12345); pyruvate dehydrogenase E2 component (dihydrolipoyllysine-residue acetyltransferase): NNL39_03040, NNL39_06195, sucB.
4) Enzyme N6-(dihydrolipoyl)lysine <=> Enzyme N6-(lipoyl)lysine. Enzyme N6-(dihydrolipoyl)lysine + NAD+ <=> Enzyme N6-(lipoyl)lysine + NADH + H+ (R07618, EC 1.8.1.4). Catalysed by dihydrolipoyl dehydrogenase: lpdA.

[Reaction sequence 2]
1) Acetyl-CoA <=> Acetyl phosphate. Acetyl-CoA + Orthophosphate <=> CoA + Acetyl phosphate (R00230, EC 2.3.1.8). Catalysed by phosphate acetyltransferase: pta (NNL39_03405).
2) Acetyl phosphate <=> Acetate. ATP + Acetate <=> ADP + Acetyl phosphate (R00315, EC 2.7.2.1). Catalysed by acetate kinase: NNL39_03400.

[Further reactions]
Pyruvate <=> Phosphoenolpyruvate. ATP + Pyruvate + H2O <=> AMP + Phosphoenolpyruvate + Orthophosphate (R00199, EC 2.7.9.2). Catalysed by pyruvate, water dikinase: NNL39_08010, ppsA (NNL39_08305).
Phosphoenolpyruvate => Pyruvate. ATP + Pyruvate <=> ADP + Phosphoenolpyruvate (R00200, EC 2.7.1.40). Catalysed by pyruvate kinase: pyk (NNL39_11825).
Acetate <=> Acetyl adenylate. ATP + Acetate <=> Diphosphate + Acetyl adenylate (R00316, EC 6.2.1.1). Catalysed by acetyl-CoA synthetase: acs (NNL39_07235).
Acetyl adenylate <=> Acetyl-CoA. Acetyl adenylate + CoA <=> AMP + Acetyl-CoA (R00236, EC 6.2.1.1). Catalysed by acetyl-CoA synthetase: acs.
Acetyl-CoA => (S)-Malate. (S)-Malate + CoA <=> Acetyl-CoA + H2O + Glyoxylate (R00472, EC 2.3.3.9). Catalysed by malate synthase: aceB (NNL39_05625).
Pyruvate => Oxaloacetate. ATP + Pyruvate + HCO3- <=> ADP + Orthophosphate + Oxaloacetate (R00344, EC 6.4.1.1). Catalysed by pyruvate carboxylase: NNL39_11035.
Acetyl-CoA => Malonyl-CoA. ATP + Acetyl-CoA + HCO3- <=> ADP + Orthophosphate + Malonyl-CoA (R00742, EC 6.4.1.2). Catalysed by acetyl-CoA/propionyl-CoA/long-chain acyl-CoA carboxylase, biotin carboxylase, biotin carboxyl carrier protein: NNL39_02755.
Acetyl-CoA => alpha-Isopropylmalate. alpha-Isopropylmalate + CoA <=> Acetyl-CoA + 3-Methyl-2-oxobutanoic acid + H2O (R01213, EC 2.3.3.13). Catalysed by 2-isopropylmalate synthase: leuA (NNL39_12715).
(R)-Lactate => Pyruvate. (R)-Lactate + Acceptor <=> Pyruvate + Reduced acceptor (R00297, EC 1.1.99.6). Catalysed by D-lactate dehydrogenase: NNL39_04685.
Phosphoenolpyruvate => Pyruvate. Nucleoside triphosphate + Pyruvate <=> NDP + Phosphoenolpyruvate (R02320, EC 2.7.1.40). Catalysed by pyruvate kinase: pyk.
Oxaloacetate <=> Phosphoenolpyruvate. GTP + Oxaloacetate <=> GDP + Phosphoenolpyruvate + CO2 (R00431, EC 4.1.1.32). Catalysed by phosphoenolpyruvate carboxykinase (GTP): NNL39_00730.
Oxaloacetate <=> Phosphoenolpyruvate. ITP + Oxaloacetate <=> IDP + Phosphoenolpyruvate + CO2 (R00726, EC 4.1.1.32). Catalysed by phosphoenolpyruvate carboxykinase (GTP): NNL39_00730.
(S)-Malate <=> Fumarate. (S)-Malate <=> Fumarate + H2O (R01082, EC 4.2.1.2). Catalysed by fumarate hydratase, class II: NNL39_02020.
(S)-Malate <=> Oxaloacetate. (S)-Malate + FAD <=> Oxaloacetate + FADH2 (R01257, EC 1.1.5.4). Catalysed by malate dehydrogenase (quinone): mqo (NNL39_03340).
(S)-Lactate => Pyruvate. (S)-Lactate + 2 Ferricytochrome c <=> Pyruvate + 2 Ferrocytochrome c + 2 H+ (R00196, EC 1.1.2.3). Catalysed by L-lactate dehydrogenase (cytochrome): NNL39_05785.
(S)-Lactate <=> Pyruvate. (S)-Lactate + NAD+ <=> Pyruvate + NADH + H+ (R00703, EC 1.1.1.27). Catalysed by L-lactate dehydrogenase: NNL39_10985.
Acetaldehyde <=> Acetate. Acetaldehyde + NAD+ + H2O <=> Acetate + NADH + H+ (R00710, EC 1.2.1.3). Catalysed by aldehyde dehydrogenase (NAD+): NNL39_08035, NNL39_12815.
Ethanol <=> Acetaldehyde. Ethanol + NAD+ <=> Acetaldehyde + NADH + H+ (R00754, EC 1.1.1.1). Catalysed by S-(hydroxymethyl)glutathione dehydrogenase / alcohol dehydrogenase: NNL39_07615.

Name of this pathway: Pyruvate metabolism - Microcella humidisoli
KEGG pathway mhum00620
Class: Metabolism > Carbohydrate metabolism

[Modules complete in this genome]
Phosphate acetyltransferase-acetate kinase pathway, acetyl-CoA => acetate (M00579)
Pyruvate oxidation, pyruvate => acetyl-CoA (M00307)
